Organism: Solanum lycopersicum
Source: MapMan bin assignment (PLAZA 5.0)

Genes assigned to this bin (13):
- ABI2 (protein phosphatase 2C ABI2)
- LOC101244003 (probable protein phosphatase 2C 24)
- LOC101249794 (protein phosphatase 2C 51-like)
- LOC101255229 (protein phosphatase 2C 51-like)
- LOC101258071 (protein phosphatase 2C)
- PP2C-1 (protein phosphatase 2C ABI2 homolog)
- PP2C-2 (protein phosphatase 2C AHG3 homolog)
- Solyc03g006930.3
- Solyc03g006940.3
- Solyc03g006950.3
- Solyc03g006960.4
- Solyc05g052980.4
- Solyc12g096020.3

MapMan bin: Protein modification > phosphorylation > protein serine/threonine phosphatase superfamily > PPM/PP2C Mn/Mg-dependent phosphatase families > clade A phosphatase
Identifier: 18.4.25.2.1
Parent bin: Protein modification > phosphorylation > protein serine/threonine phosphatase superfamily > PPM/PP2C Mn/Mg-dependent phosphatase families
